Organism: Magnolia biondii
Source: MapMan bin assignment (PLAZA 5.0)

Subunit b (1):
MBI05_g05359_MAGBIO

Subunit d (1):
MBI19_g11837_MAGBIO

Subunit g (2):
MBI04_g37931_MAGBIO MBI06_g35528_MAGBIO

Subunit ATP6 (1):
MBI14_g11678_MAGBIO

MapMan bin: Cellular respiration > oxidative phosphorylation > ATP synthase complex > membrane MF0 subcomplex
Identifier: 2.4.6.1
Parent bin: Cellular respiration > oxidative phosphorylation > ATP synthase complex
Child terms with annotated genes: Cellular respiration > oxidative phosphorylation > ATP synthase complex > membrane MF0 subcomplex > subunit b (1); Cellular respiration > oxidative phosphorylation > ATP synthase complex > membrane MF0 subcomplex > subunit d (1); Cellular respiration > oxidative phosphorylation > ATP synthase complex > membrane MF0 subcomplex > subunit g (2); Cellular respiration > oxidative phosphorylation > ATP synthase complex > membrane MF0 subcomplex > subunit ATP6 (1)
